Pathway: Aminoacyl-tRNA biosynthesis - Echinicola soli
KEGG pathway echi00970
Organism: Echinicola soli (Prokaryotes > Bacteria > Bacteroidota > Echinicola)
Genes are placed on KEGG's reference pathway by orthology. The organism may not use every step.
Only part of this genome's gene assignments is listed here.
Class: Genetic Information Processing > Translation

Reactions:
L-Tyrosine => L-Tyrosyl-tRNA(Tyr). ATP + L-Tyrosine + tRNA(Tyr) <=> AMP + Diphosphate + L-Tyrosyl-tRNA(Tyr) (R02918, EC 6.1.1.1). Catalysed by tyrosyl-tRNA synthetase: FKX85_16755.
L-Alanine => L-Alanyl-tRNA. ATP + L-Alanine + tRNA(Ala) <=> AMP + Diphosphate + L-Alanyl-tRNA (R03038, EC 6.1.1.7). Catalysed by alanyl-tRNA synthetase: alaS (FKX85_14360).
L-Arginine => L-Arginyl-tRNA(Arg). ATP + L-Arginine + tRNA(Arg) <=> AMP + Diphosphate + L-Arginyl-tRNA(Arg) (R03646, EC 6.1.1.19). Catalysed by arginyl-tRNA synthetase: FKX85_11765.
L-Asparagine => L-Asparaginyl-tRNA(Asn). ATP + L-Asparagine + tRNA(Asn) <=> AMP + Diphosphate + L-Asparaginyl-tRNA(Asn) (R03648, EC 6.1.1.22). Catalysed by asparaginyl-tRNA synthetase: asnS (FKX85_00345).
L-Asparaginyl-tRNA(Asn) => L-Aspartyl-tRNA(Asn). L-Asparaginyl-tRNA(Asn) + L-Glutamate + Orthophosphate + ADP <=> L-Aspartyl-tRNA(Asn) + L-Glutamine + ATP + H2O (R04212, EC 6.3.5.6). Catalysed by aspartyl-tRNA(Asn)/glutamyl-tRNA(Gln) amidotransferase subunit A: gatA (FKX85_19125); aspartyl-tRNA(Asn)/glutamyl-tRNA(Gln) amidotransferase subunit B: gatB (FKX85_14365); aspartyl-tRNA(Asn)/glutamyl-tRNA(Gln) amidotransferase subunit C: gatC (FKX85_10490).
L-Cysteine => L-Cysteinyl-tRNA(Cys). ATP + L-Cysteine + tRNA(Cys) <=> AMP + Diphosphate + L-Cysteinyl-tRNA(Cys) (R03650, EC 6.1.1.16). Catalysed by cysteinyl-tRNA synthetase: FKX85_03175.
Glutaminyl-tRNA => L-Glutamyl-tRNA(Gln). Glutaminyl-tRNA + L-Glutamate + Orthophosphate + ADP <=> L-Glutamyl-tRNA(Gln) + L-Glutamine + ATP + H2O (R03905, EC 6.3.5.7). Catalysed by aspartyl-tRNA(Asn)/glutamyl-tRNA(Gln) amidotransferase subunit A: gatA; aspartyl-tRNA(Asn)/glutamyl-tRNA(Gln) amidotransferase subunit B: gatB; aspartyl-tRNA(Asn)/glutamyl-tRNA(Gln) amidotransferase subunit C: gatC.
Glycine => Glycyl-tRNA(Gly). ATP + Glycine + tRNA(Gly) <=> AMP + Diphosphate + Glycyl-tRNA(Gly) (R03654, EC 6.1.1.14). Catalysed by glycyl-tRNA synthetase: FKX85_03090.
L-Histidine => L-Histidyl-tRNA(His). ATP + L-Histidine + tRNA(His) <=> AMP + Diphosphate + L-Histidyl-tRNA(His) (R03655, EC 6.1.1.21). Catalysed by histidyl-tRNA synthetase: FKX85_19040.
L-Isoleucine => L-Isoleucyl-tRNA(Ile). ATP + L-Isoleucine + tRNA(Ile) <=> AMP + Diphosphate + L-Isoleucyl-tRNA(Ile) (R03656, EC 6.1.1.5). Catalysed by isoleucyl-tRNA synthetase: FKX85_05610.
L-Leucine => L-Leucyl-tRNA. ATP + L-Leucine + tRNA(Leu) <=> AMP + Diphosphate + L-Leucyl-tRNA (R03657, EC 6.1.1.4). Catalysed by leucyl-tRNA synthetase: FKX85_10140.
L-Lysine => L-Lysyl-tRNA. ATP + L-Lysine + tRNA(Lys) <=> AMP + Diphosphate + L-Lysyl-tRNA (R03658, EC 6.1.1.6). Catalysed by lysyl-tRNA synthetase, class II: lysS (FKX85_00580).
L-Methionine => L-Methionyl-tRNA. ATP + L-Methionine + tRNA(Met) <=> AMP + Diphosphate + L-Methionyl-tRNA (R03659, EC 6.1.1.10). Catalysed by methionyl-tRNA synthetase: metG (FKX85_10835).
L-Methionyl-tRNA + 10-Formyltetrahydrofolate <=> Tetrahydrofolate + N-Formylmethionyl-tRNA (R03940, EC 2.1.2.9). Catalysed by methionyl-tRNA formyltransferase: FKX85_11685.
L-Phenylalanine => L-Phenylalanyl-tRNA(Phe). ATP + L-Phenylalanine + tRNA(Phe) <=> AMP + Diphosphate + L-Phenylalanyl-tRNA(Phe) (R03660, EC 6.1.1.20). Catalysed by phenylalanyl-tRNA synthetase alpha chain: pheS (FKX85_02840); phenylalanyl-tRNA synthetase beta chain: FKX85_00115.
L-Proline => L-Prolyl-tRNA(Pro). ATP + L-Proline + tRNA(Pro) <=> AMP + Diphosphate + L-Prolyl-tRNA(Pro) (R03661, EC 6.1.1.15). Catalysed by prolyl-tRNA synthetase: FKX85_00660.
L-Serine => L-Seryl-tRNA(Ser). ATP + L-Serine + tRNA(Ser) <=> AMP + Diphosphate + L-Seryl-tRNA(Ser) (R03662, EC 6.1.1.11). Catalysed by seryl-tRNA synthetase: serS (FKX85_03650).
L-Threonine => L-Threonyl-tRNA(Thr). ATP + L-Threonine + tRNA(Thr) <=> AMP + Diphosphate + L-Threonyl-tRNA(Thr) (R03663, EC 6.1.1.3). Catalysed by threonyl-tRNA synthetase: thrS (FKX85_16320).
L-Tryptophan => L-Tryptophanyl-tRNA(Trp). ATP + L-Tryptophan + tRNA(Trp) <=> AMP + Diphosphate + L-Tryptophanyl-tRNA(Trp) (R03664, EC 6.1.1.2). Catalysed by tryptophanyl-tRNA synthetase: trpS (FKX85_14125).
L-Valine => L-Valyl-tRNA(Val). ATP + L-Valine + tRNA(Val) <=> AMP + Diphosphate + L-Valyl-tRNA(Val) (R03665, EC 6.1.1.9). Catalysed by valyl-tRNA synthetase: FKX85_11830.
L-Aspartate => L-Aspartyl-tRNA(Asp). tRNA(Asp) + L-Aspartate + ATP <=> L-Aspartyl-tRNA(Asp) + Diphosphate + AMP (R05577, EC 6.1.1.12). Catalysed by aspartyl-tRNA synthetase: aspS (FKX85_06380).
L-Glutamate => L-Glutamyl-tRNA(Glu). tRNA(Glu) + L-Glutamate + ATP <=> L-Glutamyl-tRNA(Glu) + Diphosphate + AMP (R05578, EC 6.1.1.17). Catalysed by glutamyl-tRNA synthetase: FKX85_03745.
L-Serine => L-Seryl-tRNA(Sec). ATP + L-Serine + tRNA(Sec) <=> AMP + Diphosphate + L-Seryl-tRNA(Sec) (R08218, EC 6.1.1.11). Catalysed by seryl-tRNA synthetase: serS.
